# Fatty acid biosynthesis - Gordonia amarae
KEGG pathway gam00061
Organism: Gordonia amarae (Prokaryotes > Bacteria > Actinomycetota > Gordonia)
Genes are placed on KEGG's reference pathway by orthology. The organism may not use every step.
Class: Metabolism > Lipid metabolism

[Fatty acid biosynthesis, elongation (module M00083, complete in this genome)]
(1) Acetyl-[acyl-carrier protein] + Malonyl-[acyl-carrier protein] => Acetoacetyl-[acp]. Acetyl-[acyl-carrier protein] + Malonyl-[acyl-carrier protein] <=> Acetoacetyl-[acp] + CO2 + Acyl-carrier protein (R04355, EC 2.3.1.-). Catalysed by fatty acid synthase, bacteria type: GII34_08965.
(2) Acetoacetyl-[acp] <=> (3R)-3-Hydroxybutanoyl-[acyl-carrier protein]. (3R)-3-Hydroxybutanoyl-[acyl-carrier protein] + NADP+ <=> Acetoacetyl-[acp] + NADPH + H+ (R04533, EC 1.1.1.100, 2.3.1.-). Catalysed by 3-oxoacyl-[acyl-carrier protein] reductase: fabG (GII34_19990), GII34_22315, GII34_22405, GII34_02930, GII34_06735, GII34_06780, GII34_07280, GII34_13210, GII34_17725, GII34_18965, GII34_18255; fatty acid synthase, bacteria type: GII34_08965.
(3) (3R)-3-Hydroxybutanoyl-[acyl-carrier protein] <=> But-2-enoyl-[acyl-carrier protein]. (3R)-3-Hydroxybutanoyl-[acyl-carrier protein] <=> But-2-enoyl-[acyl-carrier protein] + H2O (R04428, EC 2.3.1.-). Catalysed by fatty acid synthase, bacteria type: GII34_08965.
(4) But-2-enoyl-[acyl-carrier protein] <=> Butyryl-[acp]. Butyryl-[acp] + NAD+ <=> But-2-enoyl-[acyl-carrier protein] + NADH + H+ (R04429, EC 2.3.1.-). Catalysed by fatty acid synthase, bacteria type: GII34_08965.
(5) Butyryl-[acp] + Malonyl-[acyl-carrier protein] => 3-Oxohexanoyl-[acp]. Butyryl-[acp] + Malonyl-[acyl-carrier protein] <=> 3-Oxohexanoyl-[acp] + CO2 + Acyl-carrier protein (R04952, EC 2.3.1.-). Catalysed by fatty acid synthase, bacteria type: GII34_08965.
(6) 3-Oxohexanoyl-[acp] <=> (3R)-3-Hydroxyhexanoyl-[acyl-carrier protein]. (3R)-3-Hydroxyhexanoyl-[acyl-carrier protein] + NADP+ <=> 3-Oxohexanoyl-[acp] + NADPH + H+ (R04953, EC 1.1.1.100, 2.3.1.-). Catalysed by 3-oxoacyl-[acyl-carrier protein] reductase: fabG, GII34_22315, GII34_22405, GII34_02930, GII34_06735, GII34_06780, GII34_07280, GII34_13210, GII34_17725, GII34_18965, GII34_18255; fatty acid synthase, bacteria type: GII34_08965.
(7) (3R)-3-Hydroxyhexanoyl-[acyl-carrier protein] <=> trans-Hex-2-enoyl-[acp]. (3R)-3-Hydroxyhexanoyl-[acyl-carrier protein] <=> trans-Hex-2-enoyl-[acp] + H2O (R04954, EC 2.3.1.-). Catalysed by fatty acid synthase, bacteria type: GII34_08965.
(8) trans-Hex-2-enoyl-[acp] <=> Hexanoyl-[acp]. Hexanoyl-[acp] + NAD+ <=> trans-Hex-2-enoyl-[acp] + NADH + H+ (R04955, EC 2.3.1.-). Catalysed by fatty acid synthase, bacteria type: GII34_08965.
(9) Hexanoyl-[acp] + Malonyl-[acyl-carrier protein] => 3-Oxooctanoyl-[acp]. Hexanoyl-[acp] + Malonyl-[acyl-carrier protein] <=> 3-Oxooctanoyl-[acp] + CO2 + Acyl-carrier protein (R04957, EC 2.3.1.-). Catalysed by fatty acid synthase, bacteria type: GII34_08965.
(10) 3-Oxooctanoyl-[acp] <=> (3R)-3-Hydroxyoctanoyl-[acyl-carrier protein]. (3R)-3-Hydroxyoctanoyl-[acyl-carrier protein] + NADP+ <=> 3-Oxooctanoyl-[acp] + NADPH + H+ (R04536, EC 1.1.1.100, 2.3.1.-). Catalysed by 3-oxoacyl-[acyl-carrier protein] reductase: fabG, GII34_22315, GII34_22405, GII34_02930, GII34_06735, GII34_06780, GII34_07280, GII34_13210, GII34_17725, GII34_18965, GII34_18255; fatty acid synthase, bacteria type: GII34_08965.
(11) (3R)-3-Hydroxyoctanoyl-[acyl-carrier protein] <=> trans-Oct-2-enoyl-[acp]. (3R)-3-Hydroxyoctanoyl-[acyl-carrier protein] <=> trans-Oct-2-enoyl-[acp] + H2O (R04537, EC 2.3.1.-). Catalysed by fatty acid synthase, bacteria type: GII34_08965.
(12) trans-Oct-2-enoyl-[acp] <=> Octanoyl-[acp]. Octanoyl-[acp] + NAD+ <=> trans-Oct-2-enoyl-[acp] + NADH + H+ (R04958, EC 2.3.1.-). Catalysed by fatty acid synthase, bacteria type: GII34_08965.
(13) Octanoyl-[acp] + Malonyl-[acyl-carrier protein] => 3-Oxodecanoyl-[acp]. Octanoyl-[acp] + Malonyl-[acyl-carrier protein] <=> 3-Oxodecanoyl-[acp] + CO2 + Acyl-carrier protein (R04960, EC 2.3.1.-). Catalysed by fatty acid synthase, bacteria type: GII34_08965.
(14) 3-Oxodecanoyl-[acp] <=> (3R)-3-Hydroxydecanoyl-[acyl-carrier protein]. (3R)-3-Hydroxydecanoyl-[acyl-carrier protein] + NADP+ <=> 3-Oxodecanoyl-[acp] + NADPH (R04534, EC 1.1.1.100, 2.3.1.-). Catalysed by 3-oxoacyl-[acyl-carrier protein] reductase: fabG, GII34_22315, GII34_22405, GII34_02930, GII34_06735, GII34_06780, GII34_07280, GII34_13210, GII34_17725, GII34_18965, GII34_18255; fatty acid synthase, bacteria type: GII34_08965.
(15) (3R)-3-Hydroxydecanoyl-[acyl-carrier protein] <=> trans-Dec-2-enoyl-[acp]. (3R)-3-Hydroxydecanoyl-[acyl-carrier protein] <=> trans-Dec-2-enoyl-[acp] + H2O (R04535, EC 2.3.1.-). Catalysed by fatty acid synthase, bacteria type: GII34_08965.
(16) trans-Dec-2-enoyl-[acp] <=> Decanoyl-[acp]. Decanoyl-[acp] + NAD+ <=> trans-Dec-2-enoyl-[acp] + NADH + H+ (R04961, EC 2.3.1.-). Catalysed by fatty acid synthase, bacteria type: GII34_08965.
(17) Decanoyl-[acp] + Malonyl-[acyl-carrier protein] => 3-Oxododecanoyl-[acp]. Decanoyl-[acp] + Malonyl-[acyl-carrier protein] <=> 3-Oxododecanoyl-[acp] + CO2 + Acyl-carrier protein (R04963, EC 2.3.1.-). Catalysed by fatty acid synthase, bacteria type: GII34_08965.
(18) 3-Oxododecanoyl-[acp] <=> (3R)-3-Hydroxydodecanoyl-[acyl-carrier protein]. (3R)-3-Hydroxydodecanoyl-[acyl-carrier protein] + NADP+ <=> 3-Oxododecanoyl-[acp] + NADPH + H+ (R04964, EC 1.1.1.100, 2.3.1.-). Catalysed by 3-oxoacyl-[acyl-carrier protein] reductase: fabG, GII34_22315, GII34_22405, GII34_02930, GII34_06735, GII34_06780, GII34_07280, GII34_13210, GII34_17725, GII34_18965, GII34_18255; fatty acid synthase, bacteria type: GII34_08965.
(19) (3R)-3-Hydroxydodecanoyl-[acyl-carrier protein] <=> trans-Dodec-2-enoyl-[acp]. (3R)-3-Hydroxydodecanoyl-[acyl-carrier protein] <=> trans-Dodec-2-enoyl-[acp] + H2O (R04965, EC 2.3.1.-). Catalysed by fatty acid synthase, bacteria type: GII34_08965.
(20) trans-Dodec-2-enoyl-[acp] <=> Dodecanoyl-[acyl-carrier protein]. Dodecanoyl-[acyl-carrier protein] + NAD+ <=> trans-Dodec-2-enoyl-[acp] + NADH + H+ (R04724, EC 2.3.1.-). Catalysed by fatty acid synthase, bacteria type: GII34_08965.
(21) Dodecanoyl-[acyl-carrier protein] + Malonyl-[acyl-carrier protein] => 3-Oxotetradecanoyl-[acp]. Dodecanoyl-[acyl-carrier protein] + Malonyl-[acyl-carrier protein] <=> 3-Oxotetradecanoyl-[acp] + CO2 + Acyl-carrier protein (R04726, EC 2.3.1.-). Catalysed by fatty acid synthase, bacteria type: GII34_08965.
(22) 3-Oxotetradecanoyl-[acp] <=> (3R)-3-Hydroxytetradecanoyl-[acyl-carrier protein]. (3R)-3-Hydroxytetradecanoyl-[acyl-carrier protein] + NADP+ <=> 3-Oxotetradecanoyl-[acp] + NADPH + H+ (R04566, EC 1.1.1.100, 2.3.1.-). Catalysed by 3-oxoacyl-[acyl-carrier protein] reductase: fabG, GII34_22315, GII34_22405, GII34_02930, GII34_06735, GII34_06780, GII34_07280, GII34_13210, GII34_17725, GII34_18965, GII34_18255; fatty acid synthase, bacteria type: GII34_08965.
(23) (3R)-3-Hydroxytetradecanoyl-[acyl-carrier protein] <=> trans-Tetradec-2-enoyl-[acp]. (3R)-3-Hydroxytetradecanoyl-[acyl-carrier protein] <=> trans-Tetradec-2-enoyl-[acp] + H2O (R04568, EC 2.3.1.-). Catalysed by fatty acid synthase, bacteria type: GII34_08965.
(24) trans-Tetradec-2-enoyl-[acp] <=> Tetradecanoyl-[acp]. Tetradecanoyl-[acp] + NAD+ <=> trans-Tetradec-2-enoyl-[acp] + NADH + H+ (R04966, EC 2.3.1.-). Catalysed by fatty acid synthase, bacteria type: GII34_08965.
(25) Tetradecanoyl-[acp] + Malonyl-[acyl-carrier protein] => 3-Oxohexadecanoyl-[acp]. Tetradecanoyl-[acp] + Malonyl-[acyl-carrier protein] <=> 3-Oxohexadecanoyl-[acp] + CO2 + Acyl-carrier protein (R04968, EC 2.3.1.-). Catalysed by fatty acid synthase, bacteria type: GII34_08965.
(26) 3-Oxohexadecanoyl-[acp] <=> (3R)-3-Hydroxypalmitoyl-[acyl-carrier protein]. (3R)-3-Hydroxypalmitoyl-[acyl-carrier protein] + NADP+ <=> 3-Oxohexadecanoyl-[acp] + NADPH + H+ (R04543, EC 1.1.1.100, 2.3.1.-). Catalysed by 3-oxoacyl-[acyl-carrier protein] reductase: fabG, GII34_22315, GII34_22405, GII34_02930, GII34_06735, GII34_06780, GII34_07280, GII34_13210, GII34_17725, GII34_18965, GII34_18255; fatty acid synthase, bacteria type: GII34_08965.
(27) (3R)-3-Hydroxypalmitoyl-[acyl-carrier protein] <=> trans-Hexadec-2-enoyl-[acp]. (3R)-3-Hydroxypalmitoyl-[acyl-carrier protein] <=> trans-Hexadec-2-enoyl-[acp] + H2O (R04544, EC 2.3.1.-). Catalysed by fatty acid synthase, bacteria type: GII34_08965.
(28) trans-Hexadec-2-enoyl-[acp] <=> Hexadecanoyl-[acp]. Hexadecanoyl-[acp] + NAD+ <=> trans-Hexadec-2-enoyl-[acp] + NADH + H+ (R04969, EC 2.3.1.-). Catalysed by fatty acid synthase, bacteria type: GII34_08965.

[Fatty acid biosynthesis, initiation (module M00082, complete in this genome)]
(1) Acetyl-CoA <=> Malonyl-CoA. ATP + Acetyl-CoA + HCO3- <=> ADP + Orthophosphate + Malonyl-CoA (R00742, EC 6.4.1.2). Catalysed by acetyl-CoA/propionyl-CoA/long-chain acyl-CoA carboxylase, biotin carboxylase, biotin carboxyl carrier protein: GII34_08105; acetyl-CoA/propionyl-CoA carboxylase carboxyl transferase subunit: GII34_14925.
(2) Malonyl-CoA => Malonyl-[acyl-carrier protein]. Malonyl-CoA + Acyl-carrier protein <=> CoA + Malonyl-[acyl-carrier protein] (R01626, EC 2.3.1.39, 2.3.1.-). Catalysed by [acyl-carrier-protein] S-malonyltransferase: GII34_20775, GII34_14910; fatty acid synthase, bacteria type: GII34_08965.
(3) From the substrate of step 1: Acetyl-CoA => Acetyl-[acyl-carrier protein]. Acetyl-CoA + Acyl-carrier protein <=> CoA + Acetyl-[acyl-carrier protein] (R01624, EC 2.3.1.-). Catalysed by fatty acid synthase, bacteria type: GII34_08965.
(4) Acetyl-[acyl-carrier protein] + Malonyl-[acyl-carrier protein] => Acetoacetyl-[acp]. Reaction R04355 (GII34_08965), as in step 1 of module M00083.

[Further reactions]
* Hexadecanoic acid => Palmitoyl-CoA. ATP + Hexadecanoic acid + CoA <=> AMP + Palmitoyl-CoA + Diphosphate (R01280, EC 6.2.1.3). Catalysed by long-chain-fatty-acid---CoA ligase: GII34_21410, GII34_21885, GII34_07460, GII34_07505, GII34_08945, GII34_09135, GII34_09150, GII34_10170, GII34_14465, GII34_15110, GII34_17745, GII34_18650.
* 3-Oxoacyl-[acyl-carrier protein] <=> (3R)-3-Hydroxyacyl-[acyl-carrier protein]. (3R)-3-Hydroxyacyl-[acyl-carrier protein] + NADP+ <=> 3-Oxoacyl-[acyl-carrier protein] + NADPH + H+ (R02767, EC 1.1.1.100). Catalysed by 3-oxoacyl-[acyl-carrier protein] reductase: fabG, GII34_22315, GII34_22405, GII34_02930, GII34_06735, GII34_06780, GII34_07280, GII34_13210, GII34_17725, GII34_18965, GII34_18255.
* Hexadecanoyl-[acp] + Malonyl-[acyl-carrier protein] => 3-Oxostearoyl-[acp]. Hexadecanoyl-[acp] + Malonyl-[acyl-carrier protein] <=> 3-Oxostearoyl-[acp] + Acyl-carrier protein + CO2 (R07762, EC 2.3.1.-). Catalysed by fatty acid synthase, bacteria type: GII34_08965.
* 3-Oxostearoyl-[acp] <=> (3R)-3-Hydroxyoctadecanoyl-[acyl-carrier protein]. 3-Oxostearoyl-[acp] + NADPH + H+ <=> (3R)-3-Hydroxyoctadecanoyl-[acyl-carrier protein] + NADP+ (R07763, EC 1.1.1.100, 2.3.1.-). Catalysed by 3-oxoacyl-[acyl-carrier protein] reductase: fabG, GII34_22315, GII34_22405, GII34_02930, GII34_06735, GII34_06780, GII34_07280, GII34_13210, GII34_17725, GII34_18965, GII34_18255; fatty acid synthase, bacteria type: GII34_08965.
* (3R)-3-Hydroxyoctadecanoyl-[acyl-carrier protein] <=> (2E)-Octadecenoyl-[acp]. (3R)-3-Hydroxyoctadecanoyl-[acyl-carrier protein] <=> (2E)-Octadecenoyl-[acp] + H2O (R07764, EC 2.3.1.-). Catalysed by fatty acid synthase, bacteria type: GII34_08965.
* (2E)-Octadecenoyl-[acp] <=> Octadecanoyl-[acyl-carrier protein]. (2E)-Octadecenoyl-[acp] + NADH + H+ <=> Octadecanoyl-[acyl-carrier protein] + NAD+ (R07765, EC 2.3.1.-). Catalysed by fatty acid synthase, bacteria type: GII34_08965.
* Octadecanoyl-[acyl-carrier protein] => Oleoyl-[acyl-carrier protein]. Octadecanoyl-[acyl-carrier protein] + 2 Reduced ferredoxin + Oxygen + 2 H+ <=> Oleoyl-[acyl-carrier protein] + 2 Oxidized ferredoxin + 2 H2O (R03370, EC 1.14.19.2). Catalysed by acyl-[acyl-carrier protein] desaturase: GII34_05505, GII34_07175, GII34_09920.
* Hexadecanoyl-[acp] => Hexadecenoyl-[acyl-carrier protein]. Hexadecanoyl-[acp] + 2 Reduced ferredoxin + Oxygen + 2 H+ <=> Hexadecenoyl-[acyl-carrier protein] + 2 Oxidized ferredoxin + 2 H2O (R08161, EC 1.14.19.2). Catalysed by acyl-[acyl-carrier protein] desaturase: GII34_05505, GII34_07175, GII34_09920.
* Hexadecanoyl-[acp] => Palmitoyl-CoA. Hexadecanoyl-[acp] + CoA <=> Palmitoyl-CoA + Acyl-carrier protein (R10700, EC 2.3.1.-). Catalysed by fatty acid synthase, bacteria type: GII34_08965.
* Long-chain fatty acid => Long-chain acyl-CoA. ATP + Long-chain fatty acid + CoA <=> AMP + Diphosphate + Long-chain acyl-CoA (R00390, EC 6.2.1.3). Catalysed by long-chain-fatty-acid---CoA ligase: GII34_21410, GII34_21885, GII34_07460, GII34_07505, GII34_08945, GII34_09135, GII34_09150, GII34_10170, GII34_14465, GII34_15110, GII34_17745, GII34_18650.
* Malonyl-CoA + Acetyl-CoA => Long-chain acyl-CoA. Acetyl-CoA + n Malonyl-CoA + n NADPH + n NADH + 2n H+ <=> Long-chain acyl-CoA + n CoA + n CO2 + n NADP+ + n NAD+ + n H2O (R12328, EC 2.3.1.-). Catalysed by fatty acid synthase, bacteria type: GII34_08965.

[Compounds on the reference map, across all species]
Acetyl-CoA; Malonyl-CoA; Palmitoyl-CoA; Acyl-[acyl-carrier protein]; Acyl-carrier protein; Hexadecanoic acid; Malonate; Long-chain fatty acid; 3-Oxoacyl-[acyl-carrier protein]; trans-2,3-Dehydroacyl-[acyl-carrier protein]; (9Z)-Octadecenoic acid; Oleoyl-[acyl-carrier protein]; Malonyl-[acyl-carrier protein]; (3R)-3-Hydroxyacyl-[acyl-carrier protein]; Octadecanoic acid; Decanoic acid; Dodecanoic acid; Long-chain acyl-CoA; Acetyl-[acyl-carrier protein]; Octadecanoyl-[acyl-carrier protein]; cis-Dec-3-enoyl-[acp]; But-2-enoyl-[acyl-carrier protein]; (3R)-3-Hydroxybutanoyl-[acyl-carrier protein]; (3R)-3-Hydroxydecanoyl-[acyl-carrier protein]; (3R)-3-Hydroxyoctanoyl-[acyl-carrier protein]; (3R)-3-Hydroxypalmitoyl-[acyl-carrier protein]; (3R)-3-Hydroxytetradecanoyl-[acyl-carrier protein]; Dodecanoyl-[acyl-carrier protein]; Acetoacetyl-[acp]; Butyryl-[acp]; 3-Oxohexanoyl-[acp]; (3R)-3-Hydroxyhexanoyl-[acyl-carrier protein]; trans-Hex-2-enoyl-[acp]; Hexanoyl-[acp]; 3-Oxooctanoyl-[acp]; trans-Oct-2-enoyl-[acp]; Octanoyl-[acp]; 3-Oxodecanoyl-[acp]; trans-Dec-2-enoyl-[acp]; Decanoyl-[acp]; 3-Oxododecanoyl-[acp]; (3R)-3-Hydroxydodecanoyl-[acyl-carrier protein]; trans-Dodec-2-enoyl-[acp]; 3-Oxotetradecanoyl-[acp]; trans-Tetradec-2-enoyl-[acp]; Tetradecanoyl-[acp]; 3-Oxohexadecanoyl-[acp]; trans-Hexadec-2-enoyl-[acp]; Hexadecanoyl-[acp]; Octanoic acid; Tetradecanoic acid; (9Z)-Hexadecenoic acid; 3-Oxostearoyl-[acp]; (3R)-3-Hydroxyoctadecanoyl-[acyl-carrier protein]; (2E)-Octadecenoyl-[acp]; Hexadecenoyl-[acyl-carrier protein]; Long-chain acyl-[acyl-carrier protein]; n-7 Unsaturated acyl-[acyl-carrier protein]

[Modules complete in this genome]
* beta-Oxidation, acyl-CoA synthesis (M00086)
* Fatty acid biosynthesis, initiation (M00082)
* Fatty acid biosynthesis, elongation (M00083)

[Related pathways]
* Citrate cycle (TCA cycle); Fatty acid elongation; Fatty acid degradation; Mycolic acid biosynthesis; beta-Alanine metabolism; Glycerolipid metabolism; Glycerophospholipid metabolism; Pyruvate metabolism; Lipoic acid metabolism
